Organism: Fusarium duplospermum. Proteins placed by automatic annotation (unreviewed entries).

Member: acyl-CoA oxidase (EC 1.3.3.6). Genes: CEP54_010541 (A0A428PJD5)
  a 2,3-saturated acyl-CoA + O2 = a (2E)-enoyl-CoA + H2O2 [RHEA:38959]

Pathway: peroxisomal fatty acid beta-oxidation (lipid metabolism) in Fusarium duplospermum.
